Organism: Nonomuraea wenchangensis. Proteins placed by automatic annotation (unreviewed entries).

Sub-pathway: adenosylcobalamin from cob(II)yrinate a,c-diamide
Step 2 of 7: corrinoid adenosyltransferase (EC 2.5.1.17). Genes: SAMN05421811_116127 (A0A1I0LG37)
  2 cob(II)yrinate a,c diamide + reduced [electron-transfer flavoprotein] + 2 ATP = 2 adenosylcob(III)yrinate a,c-diamide + 2 triphosphate + oxidized [electron-transfer flavoprotein] + 3 H(+) [RHEA:11528]
  2 cob(II)alamin + reduced [electron-transfer flavoprotein] + 2 ATP = 2 adenosylcob(III)alamin + 2 triphosphate + oxidized [electron-transfer flavoprotein] + 3 H(+) [RHEA:28671]
Step 5 of 7: adenosylcobinamide-phosphate guanylyltransferase (EC 2.7.7.62); adenosylcobinamide kinase (EC 2.7.1.156). Genes: SAMN05421811_101573 (A0A1H9ZYR5)
  adenosylcob(III)inamide phosphate + GTP + H(+) = adenosylcob(III)inamide-GDP + diphosphate [RHEA:22712]
  adenosylcob(III)inamide + GTP = adenosylcob(III)inamide phosphate + GDP + H(+) [RHEA:15765]
  adenosylcob(III)inamide + ATP = adenosylcob(III)inamide phosphate + ADP + H(+) [RHEA:15769]
Step 7 of 7: adenosylcobinamide-GDP ribazoletransferase (EC 2.7.8.26). Genes: cobS (SAMN05421811_101575, A0A1H9ZWM9)
  alpha-ribazole 5'-phosphate + adenosylcob(III)inamide-GDP = adenosylcob(III)alamin 5'-phosphate + GMP + H(+) [RHEA:23560]
  alpha-ribazole + adenosylcob(III)inamide-GDP = adenosylcob(III)alamin + GMP + H(+) [RHEA:16049]

Not placed at a step:
Other members. Genes: cobQ (SAMN05421811_1029, A0A1I0BQD1), cobD (SAMN05421811_102320, A0A1I0CH55), SAMN05421811_12625 (A0A1I0LT21)

Pathway: adenosylcobalamin biosynthesis (cofactor biosynthesis) in Nonomuraea wenchangensis.
